Organism: Oceanobacillus piezotolerans. Proteins placed by automatic annotation (unreviewed entries).

Sub-pathway: sirohydrochlorin from precorrin-2
Step 1 of 1: precorrin-2 dehydrogenase (EC 1.3.1.76). Genes: D8M04_00220 (A0A498D9G4)
  precorrin-2 + NAD(+) = sirohydrochlorin + NADH + 2 H(+) [RHEA:15613]

Pathway: siroheme biosynthesis (porphyrin-containing compound metabolism) in Oceanobacillus piezotolerans.
